Organism: Microbacterium caowuchunii. Proteins placed by automatic annotation (unreviewed entries).

Sub-pathway: L-seryl-tRNA(Sec) from L-serine and tRNA(Sec)
Step 1 of 1: serine--tRNA ligase (EC 6.1.1.11). Genes: serS (F6B40_11490, A0A5N0TBD6)
  tRNA(Ser) + L-serine + ATP = L-seryl-tRNA(Ser) + AMP + diphosphate + H(+) [RHEA:12292]
  tRNA(Sec) + L-serine + ATP = L-seryl-tRNA(Sec) + AMP + diphosphate + H(+) [RHEA:42580]

Pathway: selenocysteinyl-tRNA(Sec) biosynthesis (aminoacyl-trna biosynthesis) in Microbacterium caowuchunii.
